Organism: Arabidopsis thaliana
Source: MapMan bin assignment (PLAZA 5.0)

Genes assigned to this bin (13):
- AT1G20380 (Prolyl oligopeptidase family protein)
- AT1G76140 (Prolyl oligopeptidase family protein)
- AT3G05350 (Metallopeptidase M24 family protein)
- AT1G03720 (Cysteine proteinases superfamily protein)
- APP1 (aminopeptidase P1)
- AT5G61540 (N-terminal nucleophile aminohydrolases (Ntn hydrolases) superfamily protein)
- AT1G06260 (Cysteine proteinases superfamily protein)
- AT4G15165 (N-terminal nucleophile aminohydrolases (Ntn hydrolases) superfamily protein)
- AT4G00590 (N-terminal nucleophile aminohydrolases (Ntn hydrolases) superfamily protein)
- AT2G22160 (Cysteine proteinases superfamily protein)
- AT5G17080 (Cysteine proteinases superfamily protein)
- AARE (acylaminoacyl-peptidase-like protein)
- AT5G17140 (Cysteine proteinases superfamily protein)

MapMan bin: Enzyme classification > EC_3 hydrolases > EC_3.4 hydrolase acting on peptide bond (peptidase)
Identifier: 50.3.4
Parent bin: Enzyme classification > EC_3 hydrolases
